# RNA biosynthesis > transcriptional regulation > phosphatase-type transcription factor (DBP)

Organism: Punica granatum
Source: MapMan bin assignment (PLAZA 5.0)

Genes assigned to this bin (8):
PGR119G0814, PGR004G1864, PGR042G1722, PGR044G2549, PGR083G0923, PGR142G2940, PGR044G0061, PGR031G2942

Identifier: 15.5.36
Parent bin: RNA biosynthesis > transcriptional regulation
